Starch and sucrose metabolism - Paenibacillus donghaensis
KEGG pathway pdh00500
Organism: Paenibacillus donghaensis (Prokaryotes > Bacteria > Bacilli > Paenibacillus)
Projected from a reference pathway through KEGG orthologs, so not all of it need apply to this organism.
Class: Metabolism > Carbohydrate metabolism

## Glycogen biosynthesis, glucose-1P => glycogen/starch (module M00854, complete in this genome)
(1) D-Glucose 1-phosphate => UDP-glucose. UTP + D-Glucose 1-phosphate <=> Diphosphate + UDP-glucose (R00289, EC 2.7.7.9). Catalysed by UTP--glucose-1-phosphate uridylyltransferase: galU (B9T62_29010), galU (B9T62_38120).
(2) UDP-glucose => Amylose. Reaction R00292. No gene is listed for this step.
(3) From the substrate of step 1: D-Glucose 1-phosphate => ADP-glucose. ATP + D-Glucose 1-phosphate <=> Diphosphate + ADP-glucose (R00948, EC 2.7.7.27). Catalysed by glucose-1-phosphate adenylyltransferase: B9T62_35160, glgD (B9T62_35165), B9T62_14420.
(4) ADP-glucose => Amylose. ADP-glucose + Amylose <=> ADP + Amylose (R02421, EC 2.4.1.21). Catalysed by starch synthase: B9T62_14410.
(5) Amylose <=> Starch (R02110, EC 2.4.1.18). Catalysed by 1,4-alpha-glucan branching enzyme: B9T62_14415.

## Glycogen degradation, glycogen => glucose-6P (module M00855, partly present)
(1) Starch => D-Glucose 1-phosphate. Starch + Orthophosphate <=> Amylose + D-Glucose 1-phosphate (R02111, EC 2.4.1.1). Catalysed by glycogen phosphorylase: B9T62_35170, B9T62_37325; pullulanase: pulA (B9T62_03715), pulA (B9T62_33755).
(2) D-Glucose 1-phosphate <=> D-Glucose 6-phosphate (R08639, EC 5.4.2.2). Catalysed by phosphoglucomutase: B9T62_29455.

## Further reactions
* D-Glucose 1-phosphate => CDP-glucose. CTP + D-Glucose 1-phosphate <=> Diphosphate + CDP-glucose (R00956, EC 2.7.7.33). Catalysed by glucose-1-phosphate cytidylyltransferase: rfbF (B9T62_03015).
* D-Glucose => D-Glucose 6-phosphate. ATP + D-Glucose <=> ADP + D-Glucose 6-phosphate (R00299, EC 2.7.1.2). Catalysed by glucokinase: B9T62_22545, B9T62_11390, B9T62_02260, B9T62_32955.
* beta-D-Glucose 1-phosphate <=> D-Glucose 6-phosphate (R11310, EC 5.4.2.6). Catalysed by beta-phosphoglucomutase: pgmB (B9T62_07740), pgmB (B9T62_21605), pgmB (B9T62_02425), pgmB (B9T62_04375).
* D-Glucose 6-phosphate <=> D-Fructose 6-phosphate (R00771, EC 5.3.1.9). Catalysed by glucose-6-phosphate isomerase: B9T62_01330.
* alpha,alpha'-Trehalose 6-phosphate => D-Glucose + D-Glucose 6-phosphate. H2O + alpha,alpha'-Trehalose 6-phosphate <=> D-Glucose + D-Glucose 6-phosphate (R00837, EC 3.2.1.93). Catalysed by trehalose-6-phosphate hydrolase: treC (B9T62_15940).
* alpha,alpha-Trehalose => alpha,alpha'-Trehalose 6-phosphate. alpha,alpha-Trehalose + Protein N(pi)-phospho-L-histidine <=> alpha,alpha'-Trehalose 6-phosphate + Protein histidine (R02780, EC 2.7.1.201). Catalysed by sugar PTS system EIIA component: B9T62_02615, B9T62_03745, B9T62_04780; trehalose PTS system EIIBC or EIIBCA component: B9T62_15935.
* alpha-Maltose 1-phosphate => Amylose. alpha-Maltose 1-phosphate + Amylose(n) <=> Orthophosphate + Amylose(n+2) (R09994, EC 2.4.99.16). Catalysed by starch synthase (maltosyl-transferring): B9T62_31225.
* Cellobiose => D-Glucose. Cellobiose + H2O <=> 2 D-Glucose (R00306, EC 3.2.1.21). Catalysed by beta-glucosidase: B9T62_27645, B9T62_19880, B9T62_22310, B9T62_24770, B9T62_06335, B9T62_03165, B9T62_33200, B9T62_37195.
* Cellobiose => D-Glucose 1-phosphate + D-Glucose. Cellobiose + Orthophosphate <=> D-Glucose 1-phosphate + D-Glucose (R00952, EC 2.4.1.20). Catalysed by cellobiose phosphorylase: B9T62_08890, B9T62_24445, B9T62_04220.
* Cellobiose => 6-Phospho-beta-D-glucosyl-(1,4)-D-glucose. Protein N(pi)-phospho-L-histidine + Cellobiose <=> Protein histidine + 6-Phospho-beta-D-glucosyl-(1,4)-D-glucose (R11172, EC 2.7.1.205). Catalysed by cellobiose PTS system EIIA component: B9T62_22390, B9T62_12660; cellobiose PTS system EIIB component: B9T62_22385, B9T62_12665; cellobiose PTS system EIIC component: B9T62_22380, B9T62_12670.
* 6-Phospho-beta-D-glucosyl-(1,4)-D-glucose => D-Glucose 6-phosphate + D-Glucose. 6-Phospho-beta-D-glucosyl-(1,4)-D-glucose + H2O <=> D-Glucose + D-Glucose 6-phosphate (R00839, EC 3.2.1.86). Catalysed by 6-phospho-beta-glucosidase: B9T62_05965; 6-phospho-beta-glucosidase: B9T62_02605, B9T62_22375, B9T62_08020, B9T62_12675, B9T62_06455, B9T62_34140, B9T62_02495, B9T62_04520.
* Cellulose => Cellodextrin. Cellulose + H2O <=> Cellulose + Cellodextrin (R11307, EC 3.2.1.4). Catalysed by endoglucanase: B9T62_20790, B9T62_24605, B9T62_36890, B9T62_03945, B9T62_08545, B9T62_37575, B9T62_05285, B9T62_17370.
* Cellodextrin => Cellobiose + D-Glucose. Cellodextrin + (n-2) H2O <=> (n-2) D-Glucose + Cellobiose (R02887, EC 3.2.1.21). Catalysed by beta-glucosidase: B9T62_27645, B9T62_19880, B9T62_22310, B9T62_24770, B9T62_06335, B9T62_03165, B9T62_33200, B9T62_37195.
* Cellodextrin <=> Cellobiose (R11308, EC 3.2.1.4). Catalysed by endoglucanase: B9T62_20790, B9T62_24605, B9T62_36890, B9T62_03945, B9T62_08545, B9T62_37575, B9T62_05285, B9T62_17370.
* Starch <=> Dextrin + Maltose (R02112, EC 3.2.1.1, 3.2.1.133). Catalysed by alpha-amylase: B9T62_30125; cyclomaltodextrinase / maltogenic alpha-amylase / neopullulanase: B9T62_04815, B9T62_26445, B9T62_14405, B9T62_04390.
* Maltose => D-Glucose. Maltose + H2O <=> 2 D-Glucose (R00028, EC 3.2.1.20). Catalysed by alpha-glucosidase: B9T62_34855.
* Maltose => D-Glucose + beta-D-Glucose 1-phosphate. Maltose + Orthophosphate <=> D-Glucose + beta-D-Glucose 1-phosphate (R01555, EC 2.4.1.8). Catalysed by maltose phosphorylase: B9T62_21615, B9T62_04370.
* Maltose => Maltose 6'-phosphate. Protein N(pi)-phospho-L-histidine + Maltose <=> Protein histidine + Maltose 6'-phosphate (R04111, EC 2.7.1.208). Catalysed by sugar PTS system EIIA component: B9T62_02615, B9T62_03745, B9T62_04780.
* Dextrin => D-Glucose. Dextrin + H2O <=> D-Glucose + Dextrin (R01791, EC 3.2.1.10). Catalysed by oligo-1,6-glucosidase: B9T62_25560, B9T62_26630, B9T62_04365.
* Cyclomaltodextrin => Maltodextrin. Cyclomaltodextrin + H2O <=> Maltodextrin (R03122, EC 3.2.1.54). Catalysed by cyclomaltodextrinase / maltogenic alpha-amylase / neopullulanase: B9T62_04815, B9T62_26445, B9T62_14405, B9T62_04390.
* Maltodextrin => Maltose. Maltodextrin + H2O <=> Maltose (R11262, EC 3.2.1.1, 3.2.1.133). Catalysed by alpha-amylase: B9T62_30125; cyclomaltodextrinase / maltogenic alpha-amylase / neopullulanase: B9T62_04815, B9T62_26445, B9T62_14405, B9T62_04390.
* Sucrose => D-Glucose + D-Fructose. Sucrose + H2O <=> D-Fructose + D-Glucose (R00801, EC 3.2.1.10, 3.2.1.20, 3.2.1.26). Catalysed by oligo-1,6-glucosidase: B9T62_25560, B9T62_26630, B9T62_04365; alpha-glucosidase: B9T62_34855; beta-fructofuranosidase: B9T62_10780.
* D-Fructose => D-Fructose 6-phosphate. ATP + D-Fructose <=> ADP + D-Fructose 6-phosphate (R00760, EC 2.7.1.4). Catalysed by fructokinase: B9T62_02945, B9T62_04085.
* Sucrose <=> D-Fructose + D-Glucose 1-phosphate. Sucrose + Orthophosphate <=> D-Fructose + D-Glucose 1-phosphate (R00803, EC 2.4.1.7). Catalysed by sucrose phosphorylase: gtfA (B9T62_26625).
* Sucrose => Sucrose 6-phosphate. Sucrose + Protein N(pi)-phospho-L-histidine <=> Sucrose 6-phosphate + Protein histidine (R00811, EC 2.7.1.211). Catalysed by sucrose PTS system EIIBCA or EIIBC component: B9T62_03730, B9T62_31070, B9T62_10785.
* Sucrose 6-phosphate => D-Fructose + D-Glucose 6-phosphate. Sucrose 6-phosphate + H2O <=> D-Fructose + D-Glucose 6-phosphate (R03921, EC 3.2.1.26). Catalysed by beta-fructofuranosidase: B9T62_10780.
* Isomaltose => D-Glucose. Isomaltose + H2O <=> alpha-D-Glucose + D-Glucose (R01718, EC 3.2.1.10). Catalysed by oligo-1,6-glucosidase: B9T62_25560, B9T62_26630, B9T62_04365.
* Sucrose => Levan + D-Glucose. D-Glucose + Levan <=> Sucrose + Levan (R05140, EC 2.4.1.10). Catalysed by levansucrase: B9T62_10830, B9T62_31080.
* Levan <=> Levanbiose (R11311, EC 3.2.1.65). Catalysed by levanase: B9T62_10835, B9T62_31085.
* beta-D-Glucoside => D-Glucose. beta-D-Glucoside + H2O <=> D-Glucose + ROH (R03527, EC 3.2.1.21). Catalysed by beta-glucosidase: B9T62_27645, B9T62_19880, B9T62_22310, B9T62_24770, B9T62_06335, B9T62_03165, B9T62_33200, B9T62_37195.

## Modules complete in this genome
* Glycogen biosynthesis, glucose-1P => glycogen/starch (M00854)
